A KEGG organism pathway
Organism: Bos mutus (wild yak) (Eukaryotes > Animals > Mammals > Artiodactyla)
Derived from the reference map by orthology, which does not show that the pathway is active here.

[Reaction sequence 1]
1. Acetyl-CoA + Oxaloacetate <=> Citrate. Citrate + CoA <=> Acetyl-CoA + H2O + Oxaloacetate (R00351, EC 2.3.3.1). Catalysed by citrate synthase: CS (102277141), 138989592.
2. Citrate <=> Isocitrate. Citrate <=> cis-Aconitate + H2O (R01325, EC 4.2.1.3). Catalysed by aconitate hydratase: ACO2 (102275002), ACO1 (102279139). Then: Isocitrate <=> cis-Aconitate + H2O (R01900, EC 4.2.1.3). Catalysed by aconitate hydratase: ACO2, ACO1. Alternatively: Citrate <=> Isocitrate (R01324, EC 4.2.1.3). Catalysed by aconitate hydratase: ACO2, ACO1.
3. Isocitrate => 2-Oxoglutarate. Isocitrate + NADP+ <=> Oxalosuccinate + NADPH + H+ (R01899, EC 1.1.1.42). Catalysed by isocitrate dehydrogenase: IDH1 (102285206), IDH2 (102287425). Then: Oxalosuccinate <=> 2-Oxoglutarate + CO2 (R00268, EC 1.1.1.42). Catalysed by isocitrate dehydrogenase: IDH1, IDH2. Alternatively: Isocitrate + NADP+ <=> 2-Oxoglutarate + CO2 + NADPH + H+ (R00267, EC 1.1.1.42). Catalysed by isocitrate dehydrogenase: IDH1, IDH2. Alternatively: Isocitrate + NAD+ <=> 2-Oxoglutarate + CO2 + NADH + H+ (R00709, EC 1.1.1.41). Catalysed by isocitrate dehydrogenase (NAD+): IDH3B (102269910), IDH3G (102273099), IDH3A (102281295).
4. 2-Oxoglutarate + Enzyme N6-(lipoyl)lysine => [Dihydrolipoyllysine-residue succinyltransferase] S-succinyldihydrolipoyllysine. 2-Oxoglutarate + Thiamin diphosphate <=> 3-Carboxy-1-hydroxypropyl-ThPP + CO2 (R00621, EC 1.2.4.2). Catalysed by 2-oxoglutarate dehydrogenase E1 component: OGDH (102274774), OGDHL (102275241). Then: 3-Carboxy-1-hydroxypropyl-ThPP + Enzyme N6-(lipoyl)lysine <=> [Dihydrolipoyllysine-residue succinyltransferase] S-succinyldihydrolipoyllysine + Thiamin diphosphate (R03316, EC 1.2.4.2). Catalysed by 2-oxoglutarate dehydrogenase E1 component: OGDH, OGDHL. Alternatively: 2-Oxoglutarate + Enzyme N6-(lipoyl)lysine <=> [Dihydrolipoyllysine-residue succinyltransferase] S-succinyldihydrolipoyllysine + CO2 (R01700, EC 1.2.4.2). Catalysed by 2-oxoglutarate dehydrogenase E1 component: OGDH, OGDHL.
5. [Dihydrolipoyllysine-residue succinyltransferase] S-succinyldihydrolipoyllysine <=> Succinyl-CoA + Enzyme N6-(dihydrolipoyl)lysine. Succinyl-CoA + Enzyme N6-(dihydrolipoyl)lysine <=> CoA + [Dihydrolipoyllysine-residue succinyltransferase] S-succinyldihydrolipoyllysine (R02570, EC 2.3.1.61). Catalysed by 2-oxoglutarate dehydrogenase E2 component (dihydrolipoamide succinyltransferase): DLST (102277033).
6. Enzyme N6-(dihydrolipoyl)lysine <=> Enzyme N6-(lipoyl)lysine. Enzyme N6-(dihydrolipoyl)lysine + NAD+ <=> Enzyme N6-(lipoyl)lysine + NADH + H+ (R07618, EC 1.8.1.4). Catalysed by dihydrolipoyl dehydrogenase: DLD (102277665).
7. Succinyl-CoA <=> Succinate. GTP + Succinate + CoA <=> GDP + Orthophosphate + Succinyl-CoA (R00432, EC 6.2.1.4). Catalysed by succinyl-CoA synthetase alpha subunit: SUCLG1 (102282336); succinyl-CoA synthetase beta subunit: SUCLG2 (102279334), SUCLA2 (102280919). Alternatively: ITP + Succinate + CoA <=> IDP + Orthophosphate + Succinyl-CoA (R00727, EC 6.2.1.4). Catalysed by succinyl-CoA synthetase alpha subunit: SUCLG1; succinyl-CoA synthetase beta subunit: SUCLG2, SUCLA2.
8. Succinate <=> Fumarate. Quinone + Succinate <=> Hydroquinone + Fumarate (R02164, EC 1.3.5.1). Catalysed by succinate dehydrogenase (ubiquinone) flavoprotein subunit: SDHA (102278228); succinate dehydrogenase (ubiquinone) iron-sulfur subunit: SDHB (102274978); succinate dehydrogenase (ubiquinone) cytochrome b560 subunit: SDHC (102277085); succinate dehydrogenase (ubiquinone) membrane anchor subunit: SDHD (102281830).
9. Fumarate <=> (S)-Malate. (S)-Malate <=> Fumarate + H2O (R01082, EC 4.2.1.2). Catalysed by fumarate hydratase, class II: FH (102286958).
10. (S)-Malate <=> Oxaloacetate. (S)-Malate + NAD+ <=> Oxaloacetate + NADH + H+ (R00342, EC 1.1.1.37). Catalysed by malate dehydrogenase: MDH1 (102270407); malate dehydrogenase: MDH2 (102282724).

[Reaction sequence 2]
1. Pyruvate + Thiamin diphosphate => 2-(alpha-Hydroxyethyl)thiamine diphosphate. Pyruvate + Thiamin diphosphate <=> 2-(alpha-Hydroxyethyl)thiamine diphosphate + CO2 (R00014, EC 1.2.4.1). Catalysed by pyruvate dehydrogenase E1 component subunit alpha: PDHA1 (102275901), PDHA2 (102286090); pyruvate dehydrogenase E1 component subunit beta: PDHB (102287624).
2. 2-(alpha-Hydroxyethyl)thiamine diphosphate + Enzyme N6-(lipoyl)lysine <=> [Dihydrolipoyllysine-residue acetyltransferase] S-acetyldihydrolipoyllysine + Thiamin diphosphate (R03270, EC 1.2.4.1). Catalysed by pyruvate dehydrogenase E1 component subunit alpha: PDHA1, PDHA2; pyruvate dehydrogenase E1 component subunit beta: PDHB.
3. [Dihydrolipoyllysine-residue acetyltransferase] S-acetyldihydrolipoyllysine <=> Acetyl-CoA + Enzyme N6-(dihydrolipoyl)lysine. Acetyl-CoA + Enzyme N6-(dihydrolipoyl)lysine <=> CoA + [Dihydrolipoyllysine-residue acetyltransferase] S-acetyldihydrolipoyllysine (R02569, EC 2.3.1.12). Catalysed by pyruvate dehydrogenase E2 component (dihydrolipoyllysine-residue acetyltransferase): DLAT (102283035).
  Alternative to steps 1-3: Pyruvate => Acetyl-CoA. Pyruvate + CoA + NAD+ <=> Acetyl-CoA + CO2 + NADH + H+ (R00209, EC 1.2.1.104). Catalysed by pyruvate dehydrogenase E1 component subunit alpha: PDHA1, PDHA2; pyruvate dehydrogenase E1 component subunit beta: PDHB; dihydrolipoyl dehydrogenase: DLD; pyruvate dehydrogenase E2 component (dihydrolipoyllysine-residue acetyltransferase): DLAT.
4. Enzyme N6-(dihydrolipoyl)lysine <=> Enzyme N6-(lipoyl)lysine. Reaction R07618 (DLD), as in step 6 of reaction sequence 1.

[Further reactions]
  Acetyl-CoA + Oxaloacetate <=> Citrate. ATP + Citrate + CoA <=> ADP + Orthophosphate + Acetyl-CoA + Oxaloacetate (R00352, EC 2.3.3.8). Catalysed by ATP citrate (pro-S)-lyase: ACLY (102287054).
  Oxaloacetate => Phosphoenolpyruvate. GTP + Oxaloacetate <=> GDP + Phosphoenolpyruvate + CO2 (R00431, EC 4.1.1.32). Catalysed by phosphoenolpyruvate carboxykinase (GTP): PCK2 (102265930), PCK1 (102271756).
  Oxaloacetate => Phosphoenolpyruvate. ITP + Oxaloacetate <=> IDP + Phosphoenolpyruvate + CO2 (R00726, EC 4.1.1.32). Catalysed by phosphoenolpyruvate carboxykinase (GTP): PCK2, PCK1.
  Pyruvate => Oxaloacetate. ATP + Pyruvate + HCO3- <=> ADP + Orthophosphate + Oxaloacetate (R00344, EC 6.4.1.1). Catalysed by pyruvate carboxylase: PC (102284912).

[Compounds on the reference map, across all species]
Pyruvate; Acetyl-CoA; 2-Oxoglutarate; Oxaloacetate; Succinate; Thiamin diphosphate; Phosphoenolpyruvate; Succinyl-CoA; Fumarate; (S)-Malate; Citrate; Isocitrate; cis-Aconitate; 2-(alpha-Hydroxyethyl)thiamine diphosphate; Oxalosuccinate; 3-Carboxy-1-hydroxypropyl-ThPP; Enzyme N6-(lipoyl)lysine; Enzyme N6-(dihydrolipoyl)lysine; [Dihydrolipoyllysine-residue succinyltransferase] S-succinyldihydrolipoyllysine; [Dihydrolipoyllysine-residue acetyltransferase] S-acetyldihydrolipoyllysine

This pathway is Citrate cycle (TCA cycle) - Bos mutus (wild yak).
KEGG pathway bom00020
Class: Metabolism > Carbohydrate metabolism

The citrate cycle (TCA cycle, Krebs cycle) is an important aerobic pathway for the final steps of the oxidation of carbohydrates and fatty acids. The cycle starts with acetyl-CoA, the activated form of acetate, derived from glycolysis and pyruvate oxidation for carbohydrates and from beta oxidation of fatty acids. The two-carbon acetyl group in acetyl-CoA is transferred to the four-carbon compound of oxaloacetate to form the six-carbon compound of citrate. In a series of reactions two carbons in citrate are oxidized to CO2 and the reaction pathway supplies NADH for use in the oxidative phosphorylation and other metabolic processes. The pathway also supplies important precursor metabolites including 2-oxoglutarate. At the end of the cycle the remaining four-carbon part is transformed back to oxaloacetate. According to the genome sequence data, many organisms seem to lack genes for the full cycle, but contain genes for specific segments.

[Modules complete in this genome]
  Citrate cycle, first carbon oxidation, oxaloacetate => 2-oxoglutarate (M00010)
  Citrate cycle, second carbon oxidation, 2-oxoglutarate => oxaloacetate (M00011)
  Gluconeogenesis, oxaloacetate => fructose-6P (M00003)
  Citrate cycle (TCA cycle, Krebs cycle) (M00009)
  Pyruvate oxidation, pyruvate => acetyl-CoA (M00307)

[Related pathways]
  Glycolysis / Gluconeogenesis; Ascorbate and aldarate metabolism; Fatty acid biosynthesis; Fatty acid elongation; Fatty acid degradation; Oxidative phosphorylation; Arginine biosynthesis; Alanine, aspartate and glutamate metabolism; Valine, leucine and isoleucine degradation; Tyrosine metabolism; D-Amino acid metabolism; Glyoxylate and dicarboxylate metabolism
